7,8-dihydroneopterin triphosphate biosynthesis in Lysobacter daejeonensis GH1-9

Class: Cofactor biosynthesis. Proteins placed by automatic annotation (unreviewed entries).

Sub-pathway: 7,8-dihydroneopterin triphosphate from GTP
Step 1 of 1: GTP cyclohydrolase I (EC 3.5.4.16). Genes: folE (N800_07490, A0A0A0ESF5), folE (N800_13850, A0A0A0EWV9), folE2 (N800_02030, A0A0A0EXA5)
  GTP + H2O = 7,8-dihydroneopterin 3'-triphosphate + formate + H(+) [RHEA:17473]
